Purine metabolism - Triplophysa dalaica
KEGG pathway tdw00230
Organism: Triplophysa dalaica (Eukaryotes > Animals > Fishes > Cypriniformes)
Derived from the reference map by orthology, which does not show that the pathway is active here.
Class: Metabolism > Nucleotide metabolism

De novo purine biosynthesis, PRPP + glutamine => IMP (module M00048, complete in this genome)
1. 5-Phospho-alpha-D-ribose 1-diphosphate + L-Glutamine => 5-Phosphoribosylamine. 5-Phosphoribosylamine + Diphosphate + L-Glutamate <=> L-Glutamine + 5-Phospho-alpha-D-ribose 1-diphosphate + H2O (R01072, EC 2.4.2.14). Catalysed by amidophosphoribosyltransferase: ppat (130434257).
2. 5-Phosphoribosylamine => 5'-Phosphoribosylglycinamide. ATP + 5-Phosphoribosylamine + Glycine <=> ADP + Orthophosphate + 5'-Phosphoribosylglycinamide (R04144, EC 6.3.4.13). Catalysed by phosphoribosylamine--glycine ligase / phosphoribosylglycinamide formyltransferase / phosphoribosylformylglycinamidine cyclo-ligase: gart (130411669).
3. 5'-Phosphoribosylglycinamide => 5'-Phosphoribosyl-N-formylglycinamide. 10-Formyltetrahydrofolate + 5'-Phosphoribosylglycinamide <=> Tetrahydrofolate + 5'-Phosphoribosyl-N-formylglycinamide (R04325, EC 2.1.2.2). Catalysed by phosphoribosylamine--glycine ligase / phosphoribosylglycinamide formyltransferase / phosphoribosylformylglycinamidine cyclo-ligase: gart.
4. 5'-Phosphoribosyl-N-formylglycinamide => 2-(Formamido)-N1-(5'-phosphoribosyl)acetamidine. ATP + 5'-Phosphoribosyl-N-formylglycinamide + L-Glutamine + H2O <=> ADP + Orthophosphate + 2-(Formamido)-N1-(5'-phosphoribosyl)acetamidine + L-Glutamate (R04463, EC 6.3.5.3). Catalysed by phosphoribosylformylglycinamidine synthase: pfas (130434822).
5. 2-(Formamido)-N1-(5'-phosphoribosyl)acetamidine => Aminoimidazole ribotide. ATP + 2-(Formamido)-N1-(5'-phosphoribosyl)acetamidine <=> ADP + Orthophosphate + Aminoimidazole ribotide (R04208, EC 6.3.3.1). Catalysed by phosphoribosylamine--glycine ligase / phosphoribosylglycinamide formyltransferase / phosphoribosylformylglycinamidine cyclo-ligase: gart.
6. Aminoimidazole ribotide => 5-Carboxyamino-1-(5-phospho-D-ribosyl)imidazole. Reaction R07404. No gene is listed for this step.
7. 5-Carboxyamino-1-(5-phospho-D-ribosyl)imidazole <=> 1-(5-Phospho-D-ribosyl)-5-amino-4-imidazolecarboxylate. Reaction R07405. No gene is listed for this step.
  Alternative to steps 6-7: Aminoimidazole ribotide <=> 1-(5-Phospho-D-ribosyl)-5-amino-4-imidazolecarboxylate. 1-(5-Phospho-D-ribosyl)-5-amino-4-imidazolecarboxylate <=> Aminoimidazole ribotide + CO2 (R04209, EC 4.1.1.21). Catalysed by phosphoribosylaminoimidazole carboxylase / phosphoribosylaminoimidazole-succinocarboxamide synthase: paics (130434255).
8. 1-(5-Phospho-D-ribosyl)-5-amino-4-imidazolecarboxylate <=> 1-(5'-Phosphoribosyl)-5-amino-4-(N-succinocarboxamide)-imidazole. ATP + 1-(5-Phospho-D-ribosyl)-5-amino-4-imidazolecarboxylate + L-Aspartate <=> ADP + Orthophosphate + 1-(5'-Phosphoribosyl)-5-amino-4-(N-succinocarboxamide)-imidazole (R04591, EC 6.3.2.6). Catalysed by phosphoribosylaminoimidazole carboxylase / phosphoribosylaminoimidazole-succinocarboxamide synthase: paics.
9. 1-(5'-Phosphoribosyl)-5-amino-4-(N-succinocarboxamide)-imidazole <=> 1-(5'-Phosphoribosyl)-5-amino-4-imidazolecarboxamide. 1-(5'-Phosphoribosyl)-5-amino-4-(N-succinocarboxamide)-imidazole <=> Fumarate + 1-(5'-Phosphoribosyl)-5-amino-4-imidazolecarboxamide (R04559, EC 4.3.2.2). Catalysed by adenylosuccinate lyase: adsl (130426893).
10. 1-(5'-Phosphoribosyl)-5-amino-4-imidazolecarboxamide => 1-(5'-Phosphoribosyl)-5-formamido-4-imidazolecarboxamide. 10-Formyltetrahydrofolate + 1-(5'-Phosphoribosyl)-5-amino-4-imidazolecarboxamide <=> Tetrahydrofolate + 1-(5'-Phosphoribosyl)-5-formamido-4-imidazolecarboxamide (R04560, EC 2.1.2.3). Catalysed by phosphoribosylaminoimidazolecarboxamide formyltransferase / IMP cyclohydrolase: atic (130433400).
11. 1-(5'-Phosphoribosyl)-5-formamido-4-imidazolecarboxamide <=> IMP. IMP + H2O <=> 1-(5'-Phosphoribosyl)-5-formamido-4-imidazolecarboxamide (R01127, EC 3.5.4.10). Catalysed by phosphoribosylaminoimidazolecarboxamide formyltransferase / IMP cyclohydrolase: atic.

Adenine ribonucleotide degradation, AMP => Urate (module M00958, complete in this genome)
1. AMP => IMP. AMP + H2O <=> IMP + Ammonia (R00181, EC 3.5.4.6). Catalysed by AMP deaminase: ampd3a (130419238), ampd2a (130429694), ampd3b (130435555), ampd1 (130439914), ampd2b (130440252).
2. IMP => Inosine. IMP + H2O <=> Inosine + Orthophosphate (R01126, EC 3.1.3.5). Catalysed by 5'-nucleotidase: nt5c2l1 (130412019), 130413792, nt5c1bb (130420051), nt5c1ba (130431320), 130431323, nt5c2a (130432216), nt5c1ab (130436942), 130438878, nt5c2b (130439983); 5'-nucleotidase: nt5e (130433913).
3. From the substrate of step 1: AMP => Adenosine. AMP + H2O <=> Adenosine + Orthophosphate (R00183, EC 3.1.3.5). Catalysed by 5'-nucleotidase: nt5c2l1, 130413792, nt5c1bb, nt5c1ba, 130431323, nt5c2a, nt5c1ab, 130438878, nt5c2b; 5'-nucleotidase: nt5e.
4. Adenosine => Inosine. Adenosine + H2O <=> Inosine + Ammonia (R01560, EC 3.5.4.4). Catalysed by adenosine deaminase: ada (130409138); purine-nucleoside/S-methyl-5'-thioadenosine phosphorylase / adenosine deaminase: lacc1 (130427557); adenosine deaminase CECR1: ada2a (130414243), ada2b (130420980).
5. Inosine <=> Hypoxanthine. Inosine + Orthophosphate <=> Hypoxanthine + alpha-D-Ribose 1-phosphate (R01863, EC 2.4.2.1). Catalysed by purine-nucleoside phosphorylase: pnp4a (130410165), pnp5b (130417360), pnp5a (130426918), pnp4b (130433084), pnp6 (130435889); purine-nucleoside/S-methyl-5'-thioadenosine phosphorylase / adenosine deaminase: lacc1.
6. Hypoxanthine => Xanthine. Hypoxanthine + NAD+ + H2O <=> Xanthine + NADH + H+ (R01768, EC 1.17.1.4). Catalysed by xanthine dehydrogenase/oxidase: xdh (130436998). Alternatively: Hypoxanthine + Oxygen + H2O <=> Xanthine + Hydrogen peroxide (R01769, EC 1.17.3.2). Catalysed by xanthine dehydrogenase/oxidase: xdh.
7. Xanthine => Urate. Xanthine + NAD+ + H2O <=> Urate + NADH + H+ (R02103, EC 1.17.1.4). Catalysed by xanthine dehydrogenase/oxidase: xdh. Alternatively: Xanthine + H2O + Oxygen <=> Urate + Hydrogen peroxide (R02107, EC 1.17.3.2). Catalysed by xanthine dehydrogenase/oxidase: xdh.

Purine degradation, xanthine => urea (module M00546, complete in this genome)
1. Xanthine => Urate. Reaction R02103 (xdh), as in step 7 of module M00958. Alternatively: Reaction R02107 (xdh), as in step 7 of module M00958.
2. Urate => 5-Hydroxyisourate. Urate + Oxygen + H2O <=> 5-Hydroxyisourate + Hydrogen peroxide (R02106, EC 1.7.3.3). Catalysed by urate oxidase: uox (130410577).
3. 5-Hydroxyisourate => 5-Hydroxy-2-oxo-4-ureido-2,5-dihydro-1H-imidazole-5-carboxylate. 5-Hydroxyisourate + H2O <=> 5-Hydroxy-2-oxo-4-ureido-2,5-dihydro-1H-imidazole-5-carboxylate (R06601, EC 3.5.2.17). Catalysed by 5-hydroxyisourate hydrolase: urahb (130414369), uraha (130435487).
4. 5-Hydroxy-2-oxo-4-ureido-2,5-dihydro-1H-imidazole-5-carboxylate => (S)-Allantoin. 5-Hydroxy-2-oxo-4-ureido-2,5-dihydro-1H-imidazole-5-carboxylate <=> (S)-Allantoin + CO2 (R06604, EC 4.1.1.97). Catalysed by 2-oxo-4-hydroxy-4-carboxy-5-ureidoimidazoline decarboxylase: urad (130413354).
5. (S)-Allantoin <=> Allantoate. Reaction R02425. No gene is listed for this step.
6. Allantoate <=> Urea. Allantoate + H2O <=> (S)-Ureidoglycolate + Urea (R02422, EC 3.5.3.4). Catalysed by allantoicase: allc (130433889).

Adenine ribonucleotide biosynthesis, IMP => ADP,ATP (module M00049, complete in this genome)
1. IMP => N6-(1,2-Dicarboxyethyl)-AMP. GTP + IMP + L-Aspartate <=> GDP + Orthophosphate + N6-(1,2-Dicarboxyethyl)-AMP (R01135, EC 6.3.4.4). Catalysed by adenylosuccinate synthase: adss2l (130408478), adss2 (130431819), adss1 (130437393).
2. N6-(1,2-Dicarboxyethyl)-AMP => AMP. N6-(1,2-Dicarboxyethyl)-AMP <=> Fumarate + AMP (R01083, EC 4.3.2.2). Catalysed by adenylosuccinate lyase: adsl.
3. AMP <=> ADP. ATP + AMP <=> 2 ADP (R00127, EC 2.7.4.3). Catalysed by adenylate kinase: ak5 (130415284), ak8 (130419135), ak5l (130419823), ak1 (130420228), ak4 (130425300), ak7b (130437001); adenylate kinase: ak6 (130419305); adenylate/nucleoside-diphosphate kinase: ak9 (130433917). Alternatively: Nucleoside triphosphate + AMP <=> NDP + ADP (R00333, EC 2.7.4.10). Catalysed by nucleoside-triphosphate--adenylate kinase: ak3 (130412168).
4. ADP <=> ATP. ATP + NDP <=> ADP + Nucleoside triphosphate (R00331, EC 2.7.4.6). Catalysed by nucleoside-diphosphate kinase: 130415794, nme7 (130425227), nme4 (130425614), nme3 (130425621), nme6 (130434382), nme2a (130439417); adenylate/nucleoside-diphosphate kinase: ak9.

Guanine ribonucleotide biosynthesis, IMP => GDP,GTP (module M00050, complete in this genome)
1. IMP => Xanthosine 5'-phosphate. IMP + NAD+ + H2O <=> Xanthosine 5'-phosphate + NADH + H+ (R01130, EC 1.1.1.205). Catalysed by IMP dehydrogenase: impdh1b (130420599), impdh1a (130435704), impdh2 (130439943).
2. Xanthosine 5'-phosphate => GMP. ATP + Xanthosine 5'-phosphate + Ammonia <=> AMP + Diphosphate + GMP (R01230, EC 6.3.5.2). Catalysed by GMP synthase (glutamine-hydrolysing): gmps (130435723). Alternatively: ATP + Xanthosine 5'-phosphate + L-Glutamine + H2O <=> AMP + Diphosphate + GMP + L-Glutamate (R01231, EC 6.3.5.2). Catalysed by GMP synthase (glutamine-hydrolysing): gmps.
3. GMP <=> GDP. ATP + GMP <=> ADP + GDP (R00332, EC 2.7.4.8). Catalysed by guanylate kinase: guk1b (130407086), guk1a (130417486).
4. GDP <=> GTP. ATP + GDP <=> ADP + GTP (R00330, EC 2.7.4.6). Catalysed by nucleoside-diphosphate kinase: 130415794, nme7, nme4, nme3, nme6, nme2a; adenylate/nucleoside-diphosphate kinase: ak9.

Guanine ribonucleotide degradation, GMP => Urate (module M00959, complete in this genome)
1. GMP => Guanosine. GMP + H2O <=> Guanosine + Orthophosphate (R01227, EC 3.1.3.5). Catalysed by 5'-nucleotidase: nt5c2l1, 130413792, nt5c1bb, nt5c1ba, 130431323, nt5c2a, nt5c1ab, 130438878, nt5c2b; 5'-nucleotidase: nt5e.
2. Guanosine <=> Guanine. Guanosine + Orthophosphate <=> Guanine + alpha-D-Ribose 1-phosphate (R02147, EC 2.4.2.1). Catalysed by purine-nucleoside phosphorylase: pnp4a, pnp5b, pnp5a, pnp4b, pnp6; purine-nucleoside/S-methyl-5'-thioadenosine phosphorylase / adenosine deaminase: lacc1.
3. Guanine => Xanthine. Guanine + H2O <=> Xanthine + Ammonia (R01676, EC 3.5.4.3). Catalysed by guanine deaminase: gda (130418876).
4. Xanthine => Urate. Reaction R02103 (xdh), as in step 7 of module M00958. Alternatively: Reaction R02107 (xdh), as in step 7 of module M00958.

Deoxyribonucleotide biosynthesis, ADP/GDP/CDP/UDP => dATP/dGTP/dCTP/dUTP (module M00053, complete in this genome)
1. ADP => dADP. dADP + Thioredoxin disulfide + H2O <=> Thioredoxin + ADP (R02017, EC 1.17.4.1). Catalysed by ribonucleoside-diphosphate reductase subunit M1: rrm1 (130408329); ribonucleoside-diphosphate reductase subunit M2: 130434966.
2. dADP <=> dATP. ATP + dADP <=> ADP + dATP (R01137, EC 2.7.4.6). Catalysed by nucleoside-diphosphate kinase: 130415794, nme7, nme4, nme3, nme6, nme2a; adenylate/nucleoside-diphosphate kinase: ak9.
3. New starting compound: GDP => dGDP. dGDP + Thioredoxin disulfide + H2O <=> GDP + Thioredoxin (R02019, EC 1.17.4.1). Catalysed by ribonucleoside-diphosphate reductase subunit M1: rrm1; ribonucleoside-diphosphate reductase subunit M2: 130434966.
4. dGDP <=> dGTP. ATP + dGDP <=> ADP + dGTP (R01857, EC 2.7.4.6). Catalysed by nucleoside-diphosphate kinase: 130415794, nme7, nme4, nme3, nme6, nme2a; adenylate/nucleoside-diphosphate kinase: ak9.
5. New starting compound: CDP => dCDP. dCDP + Thioredoxin disulfide + H2O <=> Thioredoxin + CDP (R02024, EC 1.17.4.1). Catalysed by ribonucleoside-diphosphate reductase subunit M1: rrm1; ribonucleoside-diphosphate reductase subunit M2: 130434966.
6. dCDP => dCTP. ATP + dCDP <=> ADP + dCTP (R02326, EC 2.7.4.6). Catalysed by nucleoside-diphosphate kinase: 130415794, nme7, nme4, nme3, nme6, nme2a; adenylate/nucleoside-diphosphate kinase: ak9.
7. New starting compound: UDP => dUDP. dUDP + Thioredoxin disulfide + H2O <=> Thioredoxin + UDP (R02018, EC 1.17.4.1). Catalysed by ribonucleoside-diphosphate reductase subunit M1: rrm1; ribonucleoside-diphosphate reductase subunit M2: 130434966.
8. dUDP => dUTP. ATP + dUDP <=> ADP + dUTP (R02331, EC 2.7.4.6). Catalysed by nucleoside-diphosphate kinase: 130415794, nme7, nme4, nme3, nme6, nme2a; adenylate/nucleoside-diphosphate kinase: ak9.

Further reactions
  D-Ribose 5-phosphate => 5-Phospho-alpha-D-ribose 1-diphosphate. ATP + D-Ribose 5-phosphate <=> AMP + 5-Phospho-alpha-D-ribose 1-diphosphate (R01049, EC 2.7.6.1). Catalysed by ribose-phosphate pyrophosphokinase: prps1a (130418835), prps1b (130438423).
  1-(5'-Phosphoribosyl)-5-amino-4-imidazolecarboxamide <=> 5-Amino-4-imidazolecarboxyamide. 1-(5'-Phosphoribosyl)-5-amino-4-imidazolecarboxamide + Diphosphate <=> 5-Amino-4-imidazolecarboxyamide + 5-Phospho-alpha-D-ribose 1-diphosphate (R04378, EC 2.4.2.7). Catalysed by adenine phosphoribosyltransferase: aprt (130428012).
  Hypoxanthine => IMP. IMP + Diphosphate <=> Hypoxanthine + 5-Phospho-alpha-D-ribose 1-diphosphate (R01132, EC 2.4.2.8). Catalysed by hypoxanthine phosphoribosyltransferase: hprt1l (130413720), hprt1 (130438242).
  Adenine <=> Deoxyadenosine. Deoxyadenosine + Orthophosphate <=> Adenine + 2-Deoxy-D-ribose 1-phosphate (R02557, EC 2.4.2.1). Catalysed by purine-nucleoside phosphorylase: pnp4a, pnp5b, pnp5a, pnp4b, pnp6.
  Deoxyadenosine => dAMP. ATP + Deoxyadenosine <=> ADP + dAMP (R02089, EC 2.7.1.76). Catalysed by deoxycitidine/deoxyadenosine/deoxyguanosine kinase: zgc:110540 (130407944), dck (130408020).
  dAMP <=> dADP. ATP + dAMP <=> ADP + dADP (R01547, EC 2.7.4.3). Catalysed by adenylate kinase: ak5, ak8, ak5l, ak1, ak4, ak7b; adenylate kinase: ak6; adenylate/nucleoside-diphosphate kinase: ak9.
  dAMP <=> Deoxyadenosine. dAMP + H2O <=> Deoxyadenosine + Orthophosphate (R02088, EC 3.1.3.5, 3.1.3.89). Catalysed by 5'-nucleotidase: nt5c2l1, 130413792, nt5c1bb, nt5c1ba, 130431323, nt5c2a, nt5c1ab, 130438878, nt5c2b; 5'-deoxynucleotidase: hddc2 (130434479); 5'-nucleotidase: nt5e.
  Deoxyadenosine => Deoxyinosine. Deoxyadenosine + H2O <=> Deoxyinosine + Ammonia (R02556, EC 3.5.4.4). Catalysed by adenosine deaminase: ada; adenosine deaminase CECR1: ada2a, ada2b.
  Deoxyinosine <=> Hypoxanthine. Deoxyinosine + Orthophosphate <=> Hypoxanthine + 2-Deoxy-D-ribose 1-phosphate (R02748, EC 2.4.2.1). Catalysed by purine-nucleoside phosphorylase: pnp4a, pnp5b, pnp5a, pnp4b, pnp6.
  Adenine => 8-Hydroxyadenine. Adenine + NAD+ + H2O <=> 8-Hydroxyadenine + NADH + H+ (R12987, EC 1.17.1.4). Catalysed by xanthine dehydrogenase/oxidase: xdh.
  8-Hydroxyadenine => 2,8-Dihydroxyadenine. 8-Hydroxyadenine + NAD+ + H2O <=> 2,8-Dihydroxyadenine + NADH + H+ (R12988, EC 1.17.1.4). Catalysed by xanthine dehydrogenase/oxidase: xdh.
  8-Hydroxyadenine => 2,8-Dihydroxyadenine. 8-Hydroxyadenine + H2O + Oxygen <=> 2,8-Dihydroxyadenine + Hydrogen peroxide (R12990, EC 1.17.3.2). Catalysed by xanthine dehydrogenase/oxidase: xdh.
  Adenine => 8-Hydroxyadenine. Adenine + H2O + Oxygen <=> 8-Hydroxyadenine + Hydrogen peroxide (R12989, EC 1.17.3.2). Catalysed by xanthine dehydrogenase/oxidase: xdh.
  AMP <=> Adenine. AMP + Diphosphate <=> Adenine + 5-Phospho-alpha-D-ribose 1-diphosphate (R00190, EC 2.4.2.7). Catalysed by adenine phosphoribosyltransferase: aprt.
  Adenosine <=> AMP. ATP + Adenosine <=> ADP + AMP (R00185, EC 2.7.1.20). Catalysed by adenosine kinase: adka (130431636), adkb (130438775).
  Adenosine <=> Adenine. Adenosine + Orthophosphate <=> Adenine + alpha-D-Ribose 1-phosphate (R01561, EC 2.4.2.1). Catalysed by purine-nucleoside phosphorylase: pnp4a, pnp5b, pnp5a, pnp4b, pnp6; purine-nucleoside/S-methyl-5'-thioadenosine phosphorylase / adenosine deaminase: lacc1.
  Xanthine => Xanthosine 5'-phosphate. Xanthosine 5'-phosphate + Diphosphate <=> Xanthine + 5-Phospho-alpha-D-ribose 1-diphosphate (R02142, EC 2.4.2.8). Catalysed by hypoxanthine phosphoribosyltransferase: hprt1l, hprt1.
  Xanthosine 5'-phosphate => Xanthosine. Xanthosine 5'-phosphate + H2O <=> Xanthosine + Orthophosphate (R02719, EC 3.1.3.5). Catalysed by 5'-nucleotidase: nt5c2l1, 130413792, nt5c1bb, nt5c1ba, 130431323, nt5c2a, nt5c1ab, 130438878, nt5c2b; 5'-nucleotidase: nt5e.
  Xanthosine <=> Xanthine. Xanthosine + Orthophosphate <=> Xanthine + alpha-D-Ribose 1-phosphate (R02297, EC 2.4.2.1). Catalysed by purine-nucleoside phosphorylase: pnp4a, pnp5b, pnp5a, pnp4b, pnp6.
  ADP => AMP. ADP + H2O <=> AMP + Orthophosphate (R00122, EC 3.6.1.5). Catalysed by apyrase: entpd8 (130425348), entpd3 (130433167), entpd1 (130439123).
  P1,P4-Bis(5'-adenosyl)tetraphosphate => ATP. P1,P4-Bis(5'-adenosyl)tetraphosphate + H2O <=> ATP + AMP (R00184, EC 3.6.1.17). Catalysed by bis(5'-nucleosidyl)-tetraphosphatase: nudt2 (130408252).
  ATP => ADP. ATP + H2O <=> ADP + Orthophosphate (R00086, EC 3.6.1.15, 3.6.1.5). Catalysed by apyrase: entpd8, entpd3, entpd1; nucleoside-triphosphatase: ntpcr (130431780).
  ATP => AMP. ATP + H2O <=> AMP + Diphosphate (R00087, EC 3.6.1.9). Catalysed by ectonucleotide pyrophosphatase/phosphodiesterase family member 1/3: 130415929, enpp1 (130434059).
  ATP => 3',5'-Cyclic AMP. ATP <=> 3',5'-Cyclic AMP + Diphosphate (R00089, EC 4.6.1.1). Catalysed by adenylate cyclase 1: adcy1b (130415317), adcy1a (130434981); adenylate cyclase 2: adcy2b (130415934), adcy2a (130432459); adenylate cyclase 3: adcy3a (130433023), 130434826; adenylate cyclase 5: adcy5 (130427467); adenylate cyclase 6: adcy6a (130409182), adcy6b (130409222); adenylate cyclase 7: adcy7 (130418420); adenylate cyclase 8: adcy8 (130417495), si:dkey-206f10.1 (130433977), si:ch211-132f19.7 (130437020); adenylate cyclase 9: 130426037, adcy9a (130430588).
  3',5'-Cyclic AMP => AMP. 3',5'-Cyclic AMP + H2O <=> AMP (R00191, EC 3.1.4.17, 3.1.4.53). Catalysed by cAMP-specific phosphodiesterase 4: 130407156, pde4cb (130409917), 130411830, pde4ca (130417300), pde4bb (130417327), pde4ba (130424279), 130425875; cGMP-inhibited 3',5'-cyclic phosphodiesterase B: pde3b (130428364); dual 3',5'-cyclic-AMP and -GMP phosphodiesterase 11: pde11a (130427478), pde11al (130432923); calcium/calmodulin-dependent 3',5'-cyclic nucleotide phosphodiesterase: pde1ca (130413219), pde1cb (130417894), pde1a (130427838); cGMP-dependent 3',5'-cyclic phosphodiesterase: pde2a (130428367); high affinity cAMP-specific 3',5'-cyclic phosphodiesterase 7: pde7a (130413136); high affinity cAMP-specific and IBMX-insensitive 3',5'-cyclic phosphodiesterase 8: pde8b (130408519), pde8a (130435227); cAMP and cAMP-inhibited cGMP 3',5'-cyclic phosphodiesterase 10: pde10a (130431359); cGMP-inhibited 3',5'-cyclic phosphodiesterase A: pde3a (130420337).
  GMP => IMP. IMP + Ammonia + NADP+ <=> GMP + NADPH + H+ (R01134, EC 1.7.1.7). Catalysed by GMP reductase: gmpr2 (130427480).
  Guanine => GMP. GMP + Diphosphate <=> Guanine + 5-Phospho-alpha-D-ribose 1-diphosphate (R01229, EC 2.4.2.8). Catalysed by hypoxanthine phosphoribosyltransferase: hprt1l, hprt1.
  GDP => GMP. GDP + H2O <=> GMP + Orthophosphate (R00328, EC 3.6.1.5, 3.6.1.6). Catalysed by apyrase: entpd8, entpd3, entpd1; ectonucleoside triphosphate diphosphohydrolase 5/6: entpd5a (130436969), entpd6 (130437358); soluble calcium-activated nucleotidase 1: cant1b (130410137); ectonucleoside triphosphate diphosphohydrolase 4: entpd4 (130406976).
  dGTP => dGMP. dGTP + H2O <=> dGMP + Diphosphate (R01855, EC 3.6.1.-). Catalysed by XTP/dITP diphosphohydrolase: itpa (130434340).
  dGMP <=> Deoxyguanosine. dGMP + H2O <=> Deoxyguanosine + Orthophosphate (R01968, EC 3.1.3.5, 3.1.3.89). Catalysed by 5'-nucleotidase: nt5c2l1, 130413792, nt5c1bb, nt5c1ba, 130431323, nt5c2a, nt5c1ab, 130438878, nt5c2b; 5'-deoxynucleotidase: hddc2; 5'-nucleotidase: nt5e.
  Deoxyguanosine <=> dGMP. ATP + Deoxyguanosine <=> ADP + dGMP (R01967, EC 2.7.1.113). Catalysed by deoxycitidine/deoxyadenosine/deoxyguanosine kinase: zgc:110540, dck; deoxyguanosine kinase: dguok (130419913).
  dGMP <=> dGDP. ATP + dGMP <=> ADP + dGDP (R02090, EC 2.7.4.8). Catalysed by guanylate kinase: guk1b, guk1a.
  N6-Succino-2-amino-2'-deoxyadenylate => dZMP. N6-Succino-2-amino-2'-deoxyadenylate <=> dZMP + Fumarate (R12851, EC 4.3.2.2). Catalysed by adenylosuccinate lyase: adsl.
  dZMP => dZDP. dZMP + ATP <=> dZDP + ADP (R12852, EC 2.7.4.8). Catalysed by guanylate kinase: guk1b, guk1a.
  dZDP => dZTP. dZDP + ATP <=> dZTP + ADP (R12853, EC 2.7.4.6). Catalysed by nucleoside-diphosphate kinase: 130415794, nme7, nme4, nme3, nme6, nme2a.
  Deoxyguanosine <=> Guanine. Deoxyguanosine + Orthophosphate <=> Guanine + 2-Deoxy-D-ribose 1-phosphate (R01969, EC 2.4.2.1). Catalysed by purine-nucleoside phosphorylase: pnp4a, pnp5b, pnp5a, pnp4b, pnp6.
  GTP => GDP. GTP + H2O <=> GDP + Orthophosphate (R00335, EC 3.6.1.5). Catalysed by apyrase: entpd8, entpd3, entpd1.
  GTP => GMP. GTP + H2O <=> GMP + Diphosphate (R00426, EC 3.6.1.9). Catalysed by ectonucleotide pyrophosphatase/phosphodiesterase family member 1/3: 130415929, enpp1.
  Guanosine 3'-diphosphate 5'-triphosphate <=> Guanosine 3',5'-bis(diphosphate). Guanosine 3'-diphosphate 5'-triphosphate + H2O <=> Guanosine 3',5'-bis(diphosphate) + Orthophosphate (R03409, EC 3.6.1.11). Catalysed by exopolyphosphatase: prune1 (130432465).
  Guanosine 3',5'-bis(diphosphate) <=> GDP. Guanosine 3',5'-bis(diphosphate) + H2O <=> GDP + Diphosphate (R00336, EC 3.1.7.2). Catalysed by guanosine-3',5'-bis(diphosphate) 3'-pyrophosphohydrolase: hddc3 (130425350).
  GTP => 3',5'-Cyclic GMP. GTP <=> 3',5'-Cyclic GMP + Diphosphate (R00434, EC 4.6.1.1, 4.6.1.2). Catalysed by adenylate cyclase 1: adcy1b, adcy1a; adenylate cyclase 2: adcy2b, adcy2a; adenylate cyclase 3: adcy3a, 130434826; adenylate cyclase 5: adcy5; adenylate cyclase 6: adcy6a, adcy6b; adenylate cyclase 7: adcy7; adenylate cyclase 8: adcy8, si:dkey-206f10.1, si:ch211-132f19.7; adenylate cyclase 9: 130426037, adcy9a; guanylate cyclase soluble subunit alpha: gucy1a1 (130411799), gucy1a2 (130429168); guanylate cyclase soluble subunit beta: gucy1b2 (130410681), gucy1b1 (130411816); heat-stable enterotoxin receptor: gucy2ca (130425865), gucy2cb (130438894); guanylate cyclase 2D/E: gucy2d (130419367); guanylate cyclase 2F: gc2 (130420728), gucy2f (130428778); atrial natriuretic peptide receptor 1: npr1b (130432530); atrial natriuretic peptide receptor 2: 130408879, npr2 (130418920); guanylate cyclase 2G: gucy2g (130439140).
  3',5'-Cyclic GMP => GMP. 3',5'-Cyclic GMP + H2O <=> GMP (R01234, EC 3.1.4.17, 3.1.4.35). Catalysed by rod cGMP-specific 3',5'-cyclic phosphodiesterase subunit alpha: pde6a (130437835); cGMP-inhibited 3',5'-cyclic phosphodiesterase B: pde3b; dual 3',5'-cyclic-AMP and -GMP phosphodiesterase 11: pde11a, pde11al; calcium/calmodulin-dependent 3',5'-cyclic nucleotide phosphodiesterase: pde1ca, pde1cb, pde1a; rod cGMP-specific 3',5'-cyclic phosphodiesterase subunit beta: pde6b (130407838); cone cGMP-specific 3',5'-cyclic phosphodiesterase subunit alpha': pde6c (130438612); retinal rod rhodopsin-sensitive cGMP 3',5'-cyclic phosphodiesterase subunit delta: pde6d (130424758); retinal rod rhodopsin-sensitive cGMP 3',5'-cyclic phosphodiesterase subunit gamma: pde6ga (130426669), pde6gb (130438971); retinal cone rhodopsin-sensitive cGMP 3',5'-cyclic phosphodiesterase subunit gamma: pde6hb (130426668); high affinity cGMP-specific 3',5'-cyclic phosphodiesterase 9: pde9ab (130419544), si:dkey-219c10.4 (130427440), pde9aa (130427991), pde9ac (130428853); cGMP-specific 3',5'-cyclic phosphodiesterase: pde5aa (130407241), pde5ab (130427879); cGMP-dependent 3',5'-cyclic phosphodiesterase: pde2a; cAMP and cAMP-inhibited cGMP 3',5'-cyclic phosphodiesterase 10: pde10a; cGMP-inhibited 3',5'-cyclic phosphodiesterase A: pde3a.
  GTP => P1,P4-Bis(5'-guanosyl) tetraphosphate. P1,P4-Bis(5'-guanosyl) tetraphosphate + H2O <=> GTP + GMP (R01232, EC 3.6.1.17). Catalysed by bis(5'-nucleosidyl)-tetraphosphatase: nudt2.
  P1,P3-Bis(5'-adenosyl) triphosphate => ADP. P1,P3-Bis(5'-adenosyl) triphosphate + H2O <=> ADP + AMP (R00187, EC 3.6.1.29). Catalysed by bis(5'-adenosyl)-triphosphatase: fhit (130410565); ectonucleotide pyrophosphatase/phosphodiesterase family member 4: enpp4 (130437123).
  ITP => IDP. ITP + H2O <=> IDP + Orthophosphate (R00719, EC 3.6.1.5). Catalysed by apyrase: entpd8, entpd3, entpd1.
  IDP <=> ITP. ATP + IDP <=> ADP + ITP (R00722, EC 2.7.4.6). Catalysed by nucleoside-diphosphate kinase: 130415794, nme7, nme4, nme3, nme6, nme2a; adenylate/nucleoside-diphosphate kinase: ak9.
  ITP => IMP. ITP + H2O <=> IMP + Diphosphate (R00720, EC 3.6.1.66). Catalysed by XTP/dITP diphosphohydrolase: itpa.
  IDP => IMP. IDP + H2O <=> IMP + Orthophosphate (R00961, EC 3.6.1.5, 3.6.1.6, 3.6.1.64). Catalysed by apyrase: entpd8, entpd3, entpd1; ectonucleoside triphosphate diphosphohydrolase 5/6: entpd5a, entpd6; soluble calcium-activated nucleotidase 1: cant1b; ectonucleoside triphosphate diphosphohydrolase 4: entpd4; U8 snoRNA-decapping enzyme: zgc:103759 (130409569).
  ADP-ribose => D-Ribose 5-phosphate. ADP-ribose + H2O <=> AMP + D-Ribose 5-phosphate (R01054, EC 3.6.1.13, 3.6.1.53). Catalysed by manganese-dependent ADP-ribose/CDP-alcohol diphosphatase: adprm (130439101); ADP-ribose diphosphatase / 8-oxo-dGDP phosphatase / ADP-D-ribose pyrophosphorylase: nudt5 (130421012); ADP-ribose diphosphatase: nudt9 (130425785).
  alpha-D-Ribose 1-phosphate <=> D-Ribose 5-phosphate (R01057, EC 5.4.2.2, 5.4.2.7). Catalysed by phosphoglucomutase: 130418264, pgm1 (130425231); phosphoglucomutase / phosphopentomutase: pgm2 (130406920).
  P1,P4-Bis(5'-xanthosyl) tetraphosphate => XTP. P1,P4-Bis(5'-xanthosyl) tetraphosphate + H2O <=> XTP + Xanthosine 5'-phosphate (R02805, EC 3.6.1.17). Catalysed by bis(5'-nucleosidyl)-tetraphosphatase: nudt2.
  XTP => Xanthosine 5'-phosphate. XTP + H2O <=> Xanthosine 5'-phosphate + Diphosphate (R02720, EC 3.6.1.66). Catalysed by XTP/dITP diphosphohydrolase: itpa.
  dIDP <=> dITP. ATP + dIDP <=> ADP + dITP (R03530, EC 2.7.4.6). Catalysed by nucleoside-diphosphate kinase: 130415794, nme7, nme4, nme3, nme6, nme2a; adenylate/nucleoside-diphosphate kinase: ak9.
  dITP => 2'-Deoxyinosine 5'-phosphate. dITP + H2O <=> 2'-Deoxyinosine 5'-phosphate + Diphosphate (R03531, EC 3.6.1.66). Catalysed by XTP/dITP diphosphohydrolase: itpa.
  dIDP => 2'-Deoxyinosine 5'-phosphate. dIDP + H2O <=> 2'-Deoxyinosine 5'-phosphate + Orthophosphate (R10235, EC 3.6.1.64). Catalysed by U8 snoRNA-decapping enzyme: zgc:103759.
  Sulfate => Adenylyl sulfate. ATP + Sulfate <=> Diphosphate + Adenylyl sulfate (R00529, EC 2.7.7.4). Catalysed by 3'-phosphoadenosine 5'-phosphosulfate synthase: papss2a (130436472), papss1 (130438466), papss2b (130439207).
  Adenylyl sulfate => 3'-Phosphoadenylyl sulfate. ATP + Adenylyl sulfate <=> ADP + 3'-Phosphoadenylyl sulfate (R00509, EC 2.7.1.25). Catalysed by 3'-phosphoadenosine 5'-phosphosulfate synthase: papss2a, papss1, papss2b.

Modules complete in this genome
  De novo purine biosynthesis, PRPP + glutamine => IMP (M00048)
  Adenine ribonucleotide biosynthesis, IMP => ADP,ATP (M00049)
  Guanine ribonucleotide biosynthesis, IMP => GDP,GTP (M00050)
  Deoxyribonucleotide biosynthesis, ADP/GDP/CDP/UDP => dATP/dGTP/dCTP/dUTP (M00053)
  PRPP biosynthesis, ribose-5P => PRPP (M00005)
  Purine degradation, xanthine => urea (M00546)
  Guanine ribonucleotide degradation, GMP => Urate (M00959)
  Adenine ribonucleotide degradation, AMP => Urate (M00958)
